MapMan bin: Protein biosynthesis > ribosome biogenesis > rRNA biosynthesis > post-transcriptional rRNA modification > pseudouridylation > H/ACA small nucleolar ribonucleoprotein (snoRNP) rRNA pseudouridylation complex > core component Gar1
Species: Tarenaya hassleriana
Database: MapMan bin assignment (PLAZA 5.0)
Identifier: 17.1.1.2.2.1.2
Parent bin: Protein biosynthesis > ribosome biogenesis > rRNA biosynthesis > post-transcriptional rRNA modification > pseudouridylation > H/ACA small nucleolar ribonucleoprotein (snoRNP) rRNA pseudouridylation complex

Genes assigned to this bin (2):
- THA.LOC104802867
- THA.LOC104827273
